Glycine, serine and threonine metabolism - Lutra lutra (Eurasian river otter)
KEGG pathway llv00260
Organism: Lutra lutra (Eurasian river otter) (Eukaryotes > Animals > Mammals > Carnivora)
The steps and any description are KEGG's general ones. This genome's genes are matched to them by orthology.
Class: Metabolism > Amino acid metabolism

[Serine biosynthesis, glycerate-3P => serine (module M00020, complete in this genome)]
(1) 3-Phospho-D-glycerate <=> 3-Phosphonooxypyruvate. 3-Phospho-D-glycerate + NAD+ <=> 3-Phosphonooxypyruvate + NADH + H+ (R01513, EC 1.1.1.95). Catalysed by D-3-phosphoglycerate dehydrogenase / 2-oxoglutarate reductase: PHGDH (125098241).
(2) 3-Phosphonooxypyruvate <=> O-Phospho-L-serine. O-Phospho-L-serine + 2-Oxoglutarate <=> 3-Phosphonooxypyruvate + L-Glutamate (R04173, EC 2.6.1.52). Catalysed by phosphoserine aminotransferase: 125083524.
(3) O-Phospho-L-serine => L-Serine. O-Phospho-L-serine + H2O <=> L-Serine + Orthophosphate (R00582, EC 3.1.3.3). Catalysed by phosphoserine phosphatase: PSPH (125090725).

[Betaine biosynthesis, choline => betaine (module M00555, complete in this genome)]
(1) Choline => Betaine aldehyde. Choline + Acceptor <=> Betaine aldehyde + Reduced acceptor (R01025, EC 1.1.99.1). Catalysed by choline dehydrogenase: CHDH (125078715).
(2) Betaine aldehyde => Betaine. Betaine aldehyde + NAD+ + H2O <=> Betaine + NADH + 2 H+ (R02565, EC 1.2.1.8). Catalysed by aldehyde dehydrogenase family 7 member A1: ALDH7A1 (125100356). Alternatively: Betaine aldehyde + NADP+ + H2O <=> Betaine + NADPH + 2 H+ (R02566, EC 1.2.1.8). Catalysed by aldehyde dehydrogenase family 7 member A1: ALDH7A1.

[Glycine cleavage system (module M00621, complete in this genome)]
(1) Glycine + Lipoylprotein <=> [Protein]-S8-aminomethyldihydrolipoyllysine + CO2 (R03425, EC 1.4.4.2). Catalysed by glycine cleavage system P protein (glycine dehydrogenase): GLDC (125083940).
(2) [Protein]-S8-aminomethyldihydrolipoyllysine + Tetrahydrofolate <=> Dihydrolipoylprotein + 5,10-Methylenetetrahydrofolate + Ammonia (R04125, EC 2.1.2.10). Catalysed by glycine cleavage system T protein (aminomethyltransferase): AMT (125080154).
(3) Dihydrolipoylprotein => Lipoylprotein. Dihydrolipoylprotein + NAD+ <=> Lipoylprotein + NADH + H+ (R03815, EC 1.8.1.4). Catalysed by dihydrolipoyl dehydrogenase: DLD (125081311).
(4) From the substrate of step 2: Glycine + Tetrahydrofolate => Ammonia + 5,10-Methylenetetrahydrofolate. Glycine + Tetrahydrofolate + NAD+ <=> 5,10-Methylenetetrahydrofolate + Ammonia + CO2 + NADH + H+ (R01221, EC 1.4.1.27). Catalysed by glycine cleavage system P protein (glycine dehydrogenase): GLDC; dihydrolipoyl dehydrogenase: DLD; glycine cleavage system T protein (aminomethyltransferase): AMT; glycine cleavage system H protein: 125094216.

[Betaine metabolism, animals, betaine => glycine (module M00974, complete in this genome)]
(1) Betaine => N,N-Dimethylglycine. Betaine + L-Homocysteine <=> N,N-Dimethylglycine + L-Methionine (R02821, EC 2.1.1.5). Catalysed by betaine-homocysteine S-methyltransferase: BHMT (125100501).
(2) N,N-Dimethylglycine => Sarcosine. N,N-Dimethylglycine + Tetrahydrofolate + Electron-transferring flavoprotein <=> Sarcosine + 5,10-Methylenetetrahydrofolate + Reduced electron-transferring flavoprotein (R01565, EC 1.5.8.4). Catalysed by dimethylglycine dehydrogenase: DMGDH (125100500).
(3) Sarcosine => Glycine. Sarcosine + Tetrahydrofolate + Electron-transferring flavoprotein <=> Glycine + 5,10-Methylenetetrahydrofolate + Reduced electron-transferring flavoprotein (R00611, EC 1.5.8.3). Catalysed by sarcosine dehydrogenase: SARDH (125083188).

[Cysteine biosynthesis, homocysteine + serine => cysteine (module M00338, complete in this genome)]
(1) L-Serine + L-Homocysteine => L-Cystathionine. L-Serine + L-Homocysteine <=> L-Cystathionine + H2O (R01290, EC 4.2.1.22). Catalysed by cystathionine beta-synthase: CBS (125093684).
(2) L-Cystathionine <=> L-Cysteine. L-Cystathionine + H2O <=> L-Cysteine + Ammonia + 2-Oxobutanoate (R01001, EC 4.4.1.1). Catalysed by cystathionine gamma-lyase: CTH (125098641).

[Creatine pathway (module M00047, complete in this genome)]
(1) L-Arginine => Guanidinoacetate. L-Arginine + Glycine <=> L-Ornithine + Guanidinoacetate (R00565, EC 2.1.4.1). Catalysed by glycine amidinotransferase: GATM (125105362).
(2) Guanidinoacetate => Creatine. S-Adenosyl-L-methionine + Guanidinoacetate <=> S-Adenosyl-L-homocysteine + Creatine (R01883, EC 2.1.1.2). Catalysed by guanidinoacetate N-methyltransferase: GAMT (125089119).
(3) Creatine => Phosphocreatine. ATP + Creatine <=> ADP + Phosphocreatine (R01881, EC 2.7.3.2). Catalysed by creatine kinase: 125085527, CKMT2 (125101078), CKB (125105177), CKMT1A (125105478); creatine kinase M-type: CKM (125089057).
(4) Phosphocreatine => Creatinine. Phosphocreatine <=> Creatinine + Orthophosphate (R07420). Non-enzymatic.

[Further reactions]
* Sarcosine => Glycine. Sarcosine + H2O + Oxygen <=> Glycine + Formaldehyde + Hydrogen peroxide (R00610, EC 1.5.3.1). Catalysed by sarcosine oxidase / L-pipecolate oxidase: PIPOX (125088070).
* Glycine <=> L-Serine. 5,10-Methylenetetrahydrofolate + Glycine + H2O <=> Tetrahydrofolate + L-Serine (R00945, EC 2.1.2.1). Catalysed by glycine hydroxymethyltransferase: 125081052, SHMT1 (125087936), 125092247, SHMT2 (125107350).
* L-Serine => Pyruvate. L-Serine <=> Pyruvate + Ammonia (R00220, EC 4.3.1.17, 4.3.1.19). Catalysed by L-serine/L-threonine ammonia-lyase: SDSL (125082005), SDS (125082006).
* L-Threonine <=> Glycine. L-Threonine <=> Glycine + Acetaldehyde (R00751, EC 4.1.2.48). Catalysed by threonine aldolase: 125086885.
* Glycine => Glyoxylate. Glycine + H2O + Oxygen <=> Glyoxylate + Ammonia + Hydrogen peroxide (R00366, EC 1.4.3.3). Catalysed by D-amino-acid oxidase: DAO (125082330).
* Glycine <=> Sarcosine. S-Adenosyl-L-methionine + Glycine <=> S-Adenosyl-L-homocysteine + Sarcosine (R00367, EC 2.1.1.20). Catalysed by glycine N-methyltransferase: GNMT (125102116).
* Glycine <=> L-2-Amino-3-oxobutanoic acid. Acetyl-CoA + Glycine <=> CoA + L-2-Amino-3-oxobutanoic acid (R00371, EC 2.3.1.29). Catalysed by glycine C-acetyltransferase: GCAT (125106299).
* Aminoacetone => Methylglyoxal. Aminoacetone + H2O + Oxygen <=> Methylglyoxal + Ammonia + Hydrogen peroxide (R02529, EC 1.4.3.21, 1.4.3.4). Catalysed by monoamine oxidase: MAOA (125091588), MAOB (125091589); primary-amine oxidase: AOC3 (125087064), AOC2 (125087065).
* Glycine <=> Glyoxylate. Glycine + 2-Oxoglutarate <=> Glyoxylate + L-Glutamate (R00372, EC 2.6.1.44). Catalysed by alanine-glyoxylate transaminase / (R)-3-amino-2-methylpropionate-pyruvate transaminase: AGXT2 (125100800); alanine-glyoxylate transaminase / serine-glyoxylate transaminase / serine-pyruvate transaminase: AGXT (125096069).
* Glycine => 5-Aminolevulinate. Succinyl-CoA + Glycine <=> 5-Aminolevulinate + CoA + CO2 (R00830, EC 2.3.1.37). Catalysed by 5-aminolevulinate synthase: ALAS1 (125079182).
* Glycine <=> L-Allothreonine. L-Allothreonine <=> Glycine + Acetaldehyde (R06171, EC 4.1.2.48). Catalysed by threonine aldolase: 125086885.
* L-Threonine => 2-Oxobutanoate. L-Threonine <=> 2-Oxobutanoate + Ammonia (R00996, EC 4.3.1.19). Catalysed by L-serine/L-threonine ammonia-lyase: SDSL, SDS.
* L-Threonine => L-2-Amino-3-oxobutanoic acid. L-Threonine + NAD+ <=> L-2-Amino-3-oxobutanoic acid + NADH + H+ (R01465, EC 1.1.1.103). Catalysed by threonine 3-dehydrogenase: 125092934.
* L-Serine <=> Hydroxypyruvate. L-Serine + Pyruvate <=> Hydroxypyruvate + L-Alanine (R00585, EC 2.6.1.51). Catalysed by alanine-glyoxylate transaminase / serine-glyoxylate transaminase / serine-pyruvate transaminase: AGXT.
* L-Serine <=> Glycine. L-Serine + Glyoxylate <=> Hydroxypyruvate + Glycine (R00588, EC 2.6.1.45). Catalysed by alanine-glyoxylate transaminase / serine-glyoxylate transaminase / serine-pyruvate transaminase: AGXT.
* L-Serine <=> D-Serine (R00589, EC 5.1.1.18). Catalysed by serine racemase: SRR (125087825).
* L-Serine => L-Cysteine. L-Serine + Hydrogen sulfide <=> L-Cysteine + H2O (R00891, EC 4.2.1.22). Catalysed by cystathionine beta-synthase: CBS.
* D-Glycerate <=> Hydroxypyruvate. D-Glycerate + NAD+ <=> Hydroxypyruvate + NADH + H+ (R01388, EC 1.1.1.81). Catalysed by glyoxylate/hydroxypyruvate reductase: GRHPR (125083140).
* D-Glycerate <=> Hydroxypyruvate. D-Glycerate + NADP+ <=> Hydroxypyruvate + NADPH + H+ (R01392, EC 1.1.1.79, 1.1.1.81). Catalysed by glyoxylate/hydroxypyruvate reductase: GRHPR.
* D-Glycerate => 2-Phospho-D-glycerate. D-Glycerate + ATP <=> 2-Phospho-D-glycerate + ADP (R08572, EC 2.7.1.165). Catalysed by glycerate 2-kinase: GLYCTK (125079114).
* 2-Phospho-D-glycerate <=> 3-Phospho-D-glycerate (R01518, EC 5.4.2.11). Catalysed by 2,3-bisphosphoglycerate-dependent phosphoglycerate mutase: PGAM2 (125080724), PGAM1 (125085109); bisphosphoglycerate/phosphoglycerate mutase: BPGM (125081060).

[Modules complete in this genome]
* Serine biosynthesis, glycerate-3P => serine (M00020)
* Cysteine biosynthesis, homocysteine + serine => cysteine (M00338)
* Creatine pathway (M00047)
* Betaine biosynthesis, choline => betaine (M00555)
* Glycine cleavage system (M00621)
* Betaine metabolism, animals, betaine => glycine (M00974)
